# Quorum sensing - Amygdalobacter indicium
KEGG pathway aim02024
Organism: Amygdalobacter indicium (Prokaryotes > Bacteria > Clostridia > Amygdalobacter)
Genes are placed on KEGG's reference pathway by orthology. The organism may not use every step.
Only part of this genome's gene assignments is listed here.
Class: Cellular Processes > Cellular community - prokaryotes

[Genes]
- PYS61_03020: AMP-binding protein [K01897; EC 6.2.1.3]
- PYS61_03400: AMP-binding protein [K01897; EC 6.2.1.3]
- secA (PYS61_05975): preprotein translocase subunit SecA [K03070; EC 7.4.2.8]
- secE (PYS61_06395): preprotein translocase subunit SecE [K03073]
- secG (PYS61_06305): preprotein translocase subunit SecG [K03075]
- secY (PYS61_01265): preprotein translocase subunit SecY [K03076]
- ffh (PYS61_05395): signal recognition particle protein [K03106; EC 3.6.5.4]
- ftsY (PYS61_05405): fused signal recognition particle receptor [K03110]
- yajC (PYS61_06185): preprotein translocase subunit YajC [K03210]
- lsrF (PYS61_00860): 3-hydroxy-5-phosphonooxypentane-2,4-dione thiolase [K08321; EC 2.3.1.245]
- PYS61_00870: autoinducer 2 import system permease LsrD [K10557]
- lsrK (PYS61_00890): autoinducer-2 kinase [K11216; EC 2.7.1.189]
- secD (PYS61_04015): SecD/SecF fusion protein [K12257]
